Transport, Outer Membrane in Listeria booriae FSL A5 0281
Subsystem of EMBL GEMs Listeria booriae FSL A5 0281, a genome-scale metabolic model of Listeria booriae FSL A5 0281. It holds 4 reactions and 1 gene.
The model file names no subsystems; reactions are grouped by the subsystem or pathway that their identifiers have in BiGG, VMH, KEGG or MetaCyc, so a group may be only a fragment of its pathway.

1. 3OXOADPt LPAREN ex RPAREN
   3-Oxoadipate [extracellular space] ⇌ 3-Oxoadipate [periplasm]

2. Butanol transport via diffusion (extracellular to periplasm)
   Butanol [extracellular space] ⇌ Butanol [periplasm]

3. 4-hydroxyphenylacetate transport via diffusion (extracellular to periplasm)
   4-Hydroxyphenylacetate [extracellular space] ⇌ 4-Hydroxyphenylacetate [periplasm]
   Genes: EP57_RS11870

4. Protoheme transport irreversible out via diffusion (periplasm to extracellular)
   Protoheme [periplasm] → Protoheme [extracellular space]